Two-component system - Exiguobacterium mexicanum
KEGG pathway emex02020
Organism: Exiguobacterium mexicanum (Prokaryotes > Bacteria > Bacilli > Exiguobacterium)
Projected from a reference pathway through KEGG orthologs, so not all of it need apply to this organism.
Only part of this genome's gene assignments is listed here.
Class: Environmental Information Processing > Signal transduction

Two-component signal transduction systems enable bacteria to sense, respond, and adapt to changes in their environment or in their intracellular state. Each two-component system consists of a sensor protein-histidine kinase (HK) and a response regulator (RR). In the prototypical two-component pathway, the sensor HK phosphorylates its own conserved His residue in response to a signal(s) in the environment. Subsequently, the phosphoryl group of HK is transferred onto a specific Asp residue on the RR. The activated RR can then effect changes in cellular physiology, often by regulating gene expression. Two-component pathways thus often enable cells to sense and respond to stimuli by inducing changes in transcription.

Interactions and regulation (reference wiring, genes placed by orthology):
* Orthophosphate is linked to pnpS/ACNOIU_02570 [phoR] (relation type not given).

Genes:
* glsA (ACNOIU_12785): glutaminase [K01425; EC 3.5.1.2]
* wecB (ACNOIU_03565): UDP-N-acetylglucosamine 2-epimerase (non-hydrolysing) [K01791; EC 5.1.3.14]
* ACNOIU_09965: COX15/CtaA family protein [K02259; EC 1.17.99.9]
* dnaA (ACNOIU_00005): chromosomal replication initiator protein [K02313]
* ACNOIU_09295: FliA/WhiG family RNA polymerase sigma factor [K02405]
* motA (ACNOIU_14025): chemotaxis protein MotA [K02556]
* ACNOIU_02670: methyl-accepting chemotaxis protein [K03406]
* ACNOIU_09315: chemotaxis protein CheA [K03407; EC 2.7.13.3]
* csrA (ACNOIU_04190): carbon storage regulator [K03563]
* ACNOIU_06805: M15 family metallopeptidase [K07260; EC 3.4.17.14]
* ACNOIU_02570: sensor histidine kinase [K07636; EC 2.7.13.3]
* pnpS (ACNOIU_05430): two-component system histidine kinase PnpS [K07636; EC 2.7.13.3]
* walK (ACNOIU_15375): two-component system, OmpR family, sensor histidine kinase VicK [K07652; EC 2.7.13.3]
* spo0A (ACNOIU_06185): two-component system, response regulator, stage 0 sporulation protein A [K07699]
* ACNOIU_04105: sensor histidine kinase [K07777; EC 2.7.13.3]
* liaF (ACNOIU_12255): lia operon protein LiaF [K11622]
